# Natural killer cell mediated cytotoxicity - Pteronotus mesoamericanus (Parnell's mustached bat)
KEGG pathway ppam04650
Organism: Pteronotus mesoamericanus (Parnell's mustached bat) (Eukaryotes > Animals > Mammals > Chiroptera)
Derived from the reference map by orthology, which does not show that the pathway is active here.
Class: Organismal Systems > Immune system

Natural killer (NK) cells are lymphocytes of the innate immune system that are involved in early defenses against both allogeneic (nonself) cells and autologous cells undergoing various forms of stress, such as infection with viruses, bacteria, or parasites or malignant transformation. Although NK cells do not express classical antigen receptors of the immunoglobulin gene family, such as the antibodies produced by B cells or the T cell receptor expressed by T cells, they are equipped with various receptors whose engagement allows them to discriminate between target and nontarget cells. Activating receptors bind ligands on the target cell surface and trigger NK cell activation and target cell lysis. However Inhibitory receptors recognize MHC class I molecules (HLA) and inhibit killing by NK cells by overruling the actions of the activating receptors. This inhibitory signal is lost when the target cells do not express MHC class I and perhaps also in cells infected with virus, which might inhibit MHC class I exprssion or alter its conformation. The mechanism of NK cell killing is the same as that used by the cytotoxic T cells generated in an adaptive immune response; cytotoxic granules are released onto the surface of the bound target cell, and the effector proteins they contain penetrate the cell membrane and induce programmed cell death.

Interactions and regulation (reference wiring, genes placed by orthology):
The complex of 129084626 [KLRD1]/129084628 [KLRD1] + 129084614 [KLRC1] group (129084614 [KLRC1], 129084615 [KLRC1], 129084616 [KLRC1], 129084617 [KLRC1], 129084618 [KLRC1], 129084619 [KLRC1], 129084620 [KLRC1], 129084621 [KLRC1], 129084743 [KLRC1], 129085022 [KLRC1]) activates PTPN6 and PTPN11.
PTPN11 inhibits VAV1/VAV3/VAV2, LCP2 and LAT/LAT2 by dephosphorylation.
LCP2 activates GRB2.
GRB2 activates SOS1/129064134 [SOS].
SOS1/129064134 [SOS] activates HRAS/KRAS/NRAS.
HRAS/KRAS/NRAS activates BRAF/RAF1/ARAF.
BRAF/RAF1/ARAF activates MAP2K1/MAP2K2 by phosphorylation.
MAP2K1/MAP2K2 activates MAPK3/MAPK1 by phosphorylation.
MAPK3/MAPK1 acts indirectly on TNF, CSF2 and IFNG.
IFNG activates IFNGR1/IFNGR2 and IFNAR1 group (IFNAR1, IFNAR2, IFNGR1, IFNGR2).
IFNGR1/IFNGR2 acts indirectly on FAS.
IFNAR1 group acts indirectly on TNFSF10.
TNFSF10 activates 129068452 [TNFRSF10A_B]/129074927 [TNFRSF10A_B].
VAV1/VAV3/VAV2 activates RAC1 group (RAC1, RAC2, RAC3, 129078413 [RAC1]).
RAC1 group activates PAK1.
PAK1 activates MAP2K1/MAP2K2 by phosphorylation.
LAT/LAT2 activates GRB2.
PTPN6 inhibits VAV1/VAV3/VAV2, LCP2 and LAT/LAT2 by dephosphorylation.
ICAM1/ICAM2 activates the complex of ITGAL + ITGB2.
ICAM1/ICAM2 activates the complex of ITGB2 + ITGAL.
The complex of ITGB2 + ITGAL activates PTK2B and VAV1/VAV3/VAV2.
PTK2B activates RAC1 group.
LCK activates TYROBP by phosphorylation.
TYROBP activates 129080183 [ZAP70] and SYK.
TYROBP binds 129084626 [KLRD1]/129084628 [KLRD1].
SYK activates PIK3CD group (PIK3CD, PIK3CA, PIK3CB, PIK3R3, PIK3R1, PIK3R2) and SHC1 group (SHC1, SHC2, SHC3, SHC4).
SYK activates LCP2, LAT/LAT2 and LAT by phosphorylation.
SHC1 group activates GRB2.
PIK3CD group activates RAC1 group.
LAT activates GRB2 and PLCG1/PLCG2.
129080183 [ZAP70] activates PIK3CD group and SHC1 group.
129080183 [ZAP70] activates LCP2, LAT/LAT2 and LAT by phosphorylation.
SH3BP2 binds VAV1/VAV3/VAV2 and PLCG1/PLCG2.
PLCG1/PLCG2 activates VAV1/VAV3/VAV2.
129064951 [IGH] activates 129082082 [FCGR3].
FYN activates TYROBP, FCER1G and CD247 by phosphorylation.
CD247 activates 129080183 [ZAP70] and SYK.
CD247 binds 129082613 [NCR1], 129082082 [FCGR3] and NCR3.
FCER1G activates 129080183 [ZAP70] and SYK.
FCER1G binds 129082613 [NCR1], 129082082 [FCGR3] and NCR3.
129066945 [RAET1] activates 129084625 [KLRK1]/129084745 [KLRK1].
129067841 [ULBP] activates 129084625 [KLRK1]/129084745 [KLRK1].
CD48 activates CD244.
CD244 activates SH2D1B, SH2D1A and LAT.
SH2D1A activates FYN.
FYN activates CD244 by phosphorylation.
HCST activates PLCG1/PLCG2, PIK3CD group and GRB2.
HCST binds 129084625 [KLRK1]/129084745 [KLRK1].
PPP3CB group (PPP3CB, PPP3CC, PPP3CA, PPP3R2, PPP3R1) activates NFATC2/NFATC1 by dephosphorylation.
NFATC2/NFATC1 acts indirectly on TNF and CSF2.
IFNG/IFNB1/129078455 [IFNA] activates IFNAR1 group.
FASLG activates FAS.
129074073 [GZMB]/129074074 [GZMB] activates CASP3 and BID.

Genes:
VAV1 (129061383): proto-oncogene vav isoform X1 [K05730]
ICAM1 (129061417): intercellular adhesion molecule 1 isoform X1 [K06490]
SHC1 (129062405): SHC-transforming protein 1 [K06279]
CD48 (129062417): CD48 antigen [K06479]
BRAF (129062984): serine/threonine-protein kinase B-raf isoform X1 [K04365; EC 2.7.11.1]
VAV3 (129063824): guanine nucleotide exchange factor VAV3 [K05730]
NRAS (129063946): GTPase NRas [K07828]
129064134: son of sevenless [K03099]
MAP2K1 (129064157): dual specificity mitogen-activated protein kinase kinase 1 [K04368; EC 2.7.12.2]
SHC4 (129064266): SHC-transforming protein 4 [K17449]
CASP3 (129064891): caspase-3 isoform X1 [K02187; EC 3.4.22.56]
129064951: immunoglobulin heavy chain [K06856]
ARAF (129065223): serine/threonine-protein kinase A-Raf isoform X1 [K08845; EC 2.7.11.1]
SOS1 (129066034): son of sevenless homolog 1 isoform X1 [K03099]
CSF2 (129066446): granulocyte-macrophage colony-stimulating factor [K05427]
LCP2 (129066488): lymphocyte cytosolic protein 2 [K07361]
129066945: retinoic acid early transcript 1 [K07987]
TNF (129066972): tumor necrosis factor [K03156]
FYN (129067708): tyrosine-protein kinase Fyn isoform X1 [K05703; EC 2.7.10.2]
IFNGR1 (129067802): interferon gamma receptor 1 isoform X1 [K05132]
129067841: UL16 binding protein [K07986]
NCR3 (129067912): natural cytotoxicity triggering receptor 3 [K06743]
RAC1 (129068140): ras-related C3 botulinum toxin substrate 1 isoform X1 [K04392]
129068452: tumor necrosis factor receptor superfamily member 10A/B [K04722]
LCK (129069029): tyrosine-protein kinase Lck [K05856; EC 2.7.10.2]
PIK3R3 (129069407): phosphatidylinositol 3-kinase regulatory subunit gamma isoform X1 [K02649]
FAS (129069755): tumor necrosis factor receptor superfamily member 6 [K04390]
PRF1 (129069774): perforin-1 [K07818]
PPP3CB (129069877): serine/threonine-protein phosphatase 2B catalytic subunit beta isoform isoform X1 [K04348; EC 3.1.3.16]
ICAM2 (129070206): intercellular adhesion molecule 2 [K06523]
PRKCA (129070225): protein kinase C alpha type [K02677; EC 2.7.11.13]
NFATC2 (129070613): nuclear factor of activated T-cells, cytoplasmic 2 isoform X1 [K17332]
PLCG1 (129070698): 1-phosphatidylinositol 4,5-bisphosphate phosphodiesterase gamma-1 [K01116; EC 3.1.4.11]
RAC2 (129071250): ras-related C3 botulinum toxin substrate 2 [K07860]
SHC2 (129072430): SHC-transforming protein 2 [K17447]
IFNGR2 (129072512): interferon gamma receptor 2 [K05133]
PTK2B (129072531): protein-tyrosine kinase 2-beta [K05871; EC 2.7.10.2]
PAK1 (129072772): serine/threonine-protein kinase PAK 1 [K04409; EC 2.7.11.1]
HRAS (129073113): GTPase HRas isoform X1 [K02833]
SH2D1A (129073288): SH2 domain-containing protein 1A isoform X1 [K07990]
129074073: LOW QUALITY PROTEIN: granzyme H-like [K01353; EC 3.4.21.79]
129074074: granzyme B-like [K01353; EC 3.4.21.79]
IFNAR2 (129074177): interferon alpha/beta receptor 2 isoform X1 [K05131]
IFNAR1 (129074194): interferon alpha/beta receptor 1 [K05130]
PIK3R1 (129074590): phosphatidylinositol 3-kinase regulatory subunit alpha isoform X1 [K02649]
129074927: tumor necrosis factor receptor superfamily member 10A/B [K04722]
PIK3R2 (129074969): phosphatidylinositol 3-kinase regulatory subunit beta [K02649]
PPP3CC (129075010): serine/threonine-protein phosphatase 2B catalytic subunit gamma isoform isoform X1 [K04348; EC 3.1.3.16]
ITGB2 (129075119): integrin beta-2 [K06464]
PLCG2 (129075160): 1-phosphatidylinositol 4,5-bisphosphate phosphodiesterase gamma-2 [K05859; EC 3.1.4.11]
PIK3CD (129075675): phosphatidylinositol 4,5-bisphosphate 3-kinase catalytic subunit delta isoform isoform X1 [K00922; EC 2.7.1.153]
IFNG (129076046): interferon gamma [K04687]
TNFSF10 (129076417): tumor necrosis factor ligand superfamily member 10 [K04721]
PIK3CA (129076577): phosphatidylinositol 4,5-bisphosphate 3-kinase catalytic subunit alpha isoform [K00922; EC 2.7.1.153]
PRKCB (129076731): protein kinase C beta type isoform X1 [K19662; EC 2.7.11.13]
SH3BP2 (129077496): SH3 domain-binding protein 2 [K07984]
ITGAL (129078038): integrin alpha-L isoform X1 [K05718]
MAPK3 (129078069): mitogen-activated protein kinase 3 [K04371; EC 2.7.11.24]
LAT (129078088): linker for activation of T-cells family member 1 [K07362]
MAP2K2 (129078155): dual specificity mitogen-activated protein kinase kinase 2 [K04369; EC 2.7.12.2]
129078413: ras-related C3 botulinum toxin substrate 1-like [K04392]
IFNB1 (129078454): interferon beta [K05415]
129078455: interferon alpha [K05414]
NFATC1 (129078786): nuclear factor of activated T-cells, cytoplasmic 1 isoform X1 [K04446]
VAV2 (129079163): guanine nucleotide exchange factor VAV2 isoform X1 [K05730]
PPP3R2 (129079661): calcineurin subunit B type 2 [K06268]
129080183: tyrosine-protein kinase ZAP-70 [K07360; EC 2.7.10.2]
BID (129081160): BH3-interacting domain death agonist [K04726]
PPP3R1 (129081330): calcineurin subunit B type 1 [K06268]
PRKCG (129081586): protein kinase C gamma type isoform X1 [K19663; EC 2.7.11.13]
FASLG (129081899): tumor necrosis factor ligand superfamily member 6 [K04389]
SH2D1B (129081921): SH2 domain-containing protein 1B [K07989]
FCER1G (129081927): high affinity immunoglobulin epsilon receptor subunit gamma [K07983]
CD247 (129081941): T-cell surface glycoprotein CD3 zeta chain [K06453]
CD244 (129081948): natural killer cell receptor 2B4 [K06582]
129082082: low affinity immunoglobulin gamma Fc receptor III [K06463]
SYK (129082351): tyrosine-protein kinase SYK isoform X1 [K05855; EC 2.7.10.2]
SHC3 (129082357): SHC-transforming protein 3 [K17448]
129082613: natural cytotoxicity triggering receptor 1 [K06741]
HCST (129083105): hematopoietic cell signal transducer isoform X1 [K07988]
TYROBP (129083106): TYRO protein tyrosine kinase-binding protein isoform X1 [K07992]
LAT2 (129083766): linker for activation of T-cells family member 2 isoform X1 [K26356]
129084614: killer cell lectin-like receptor subfamily C1 [K06541]
129084615: killer cell lectin-like receptor subfamily C1 [K06541]
129084616: killer cell lectin-like receptor subfamily C1 [K06541]
129084617: killer cell lectin-like receptor subfamily C1 [K06541]
129084618: killer cell lectin-like receptor subfamily C1 [K06541]
129084619: killer cell lectin-like receptor subfamily C1 [K06541]
129084620: killer cell lectin-like receptor subfamily C1 [K06541]
129084621: killer cell lectin-like receptor subfamily C1 [K06541]
129084625: killer cell lectin-like receptor subfamily K member 1 [K06728]
129084626: killer cell lectin-like receptor subfamily D member 1 [K06516]
129084628: killer cell lectin-like receptor subfamily D member 1 [K06516]
129084743: killer cell lectin-like receptor subfamily C1 [K06541]
129084745: killer cell lectin-like receptor subfamily K member 1 [K06728]
KRAS (129084969): GTPase KRas isoform X1 [K07827]
129085022: killer cell lectin-like receptor subfamily C1 [K06541]
PTPN6 (129085050): tyrosine-protein phosphatase non-receptor type 6 isoform X1 [K05697; EC 3.1.3.48]
PPP3CA (129085325): protein phosphatase 3 catalytic subunit alpha isoform X1 [K04348; EC 3.1.3.16]
MAPK1 (129086248): mitogen-activated protein kinase 1 [K04371; EC 2.7.11.24]
GRB2 (129086587): growth factor receptor-bound protein 2 [K04364]
RAC3 (129086649): ras-related C3 botulinum toxin substrate 3 isoform X1 [K07861]
PTPN11 (129087362): tyrosine-protein phosphatase non-receptor type 11 isoform X1 [K07293; EC 3.1.3.48]
PIK3CB (129088291): phosphatidylinositol 4,5-bisphosphate 3-kinase catalytic subunit beta isoform [K00922; EC 2.7.1.153]
RAF1 (129088423): RAF proto-oncogene serine/threonine-protein kinase isoform X1 [K04366; EC 2.7.11.1]

Compounds on the reference map, across all species:
Calcium cation; Diacylglycerol; D-myo-Inositol 1,4,5-trisphosphate; Phosphatidylinositol-3,4,5-trisphosphate

Related pathways:
MAPK signaling pathway; Calcium signaling pathway; Cytokine-cytokine receptor interaction; Apoptosis; JAK-STAT signaling pathway
